Alanine and aspartate metabolism in Collinsella aerofaciens ERR2230122
Subsystem of AGORA2 Collinsella aerofaciens ERR2230122, a genome-scale metabolic model of Collinsella aerofaciens ERR2230122, version 2.01. It holds 6 reactions and 11 genes.

1. Alanine Racemase (ALAR), EC 5.1.1.1
   L-alanine <=> D-alanine  (cytosol)
   Genes: ERR2230122.contigs.RAST.CDS.485
   Rhea 20252; KEGG R00401; MetaNetX MNXR95693

2. D-alanine--D-alanine ligase (EC 6.3.2.4) (ALAALA)
   2 D-alanine + ATP => ADP + D-Alanyl-D-alanine + H+ + phosphate  (cytosol)
   MetaNetX MNXR614

3. Argininosuccinate Synthase (ARGSS), EC 6.3.4.5
   L-aspartate + ATP + L-citrulline => AMP + N(omega)-(L-Arginino)succinate + H+ + Diphosphate  (cytosol)
   Genes: ERR2230122.contigs.RAST.CDS.1524
   Rhea 10935; KEGG R01954; MetaNetX MNXR95949

4. Argininosuccinate Lyase (ARGSL), EC 4.3.2.1
   N(omega)-(L-Arginino)succinate <=> L-arginine + Fumarate  (cytosol)
   Genes: ERR2230122.contigs.RAST.CDS.1526
   Rhea 24023; KEGG R01086; MetaNetX MNXR95948

5. Asparagine Synthase (Glutamine-Hydrolysing) (ASNS1), EC 6.3.5.4
   L-aspartate + ATP + L-glutamine + H2O => AMP + L-asparagine + L-glutamate + H+ + Diphosphate  (cytosol)
   Genes: ERR2230122.contigs.RAST.CDS.208
   Rhea 12231; KEGG R00578; MetaNetX MNXR96059

6. Aspartate Transaminase (ASPTA), EC 2.6.1.1
   2-Oxoglutarate + L-aspartate <=> L-glutamate + Oxaloacetate  (cytosol)
   Genes: ERR2230122.contigs.RAST.CDS.59 or ERR2230122.contigs.RAST.CDS.724 or ERR2230122.contigs.RAST.CDS.309 or ERR2230122.contigs.RAST.CDS.49 or ERR2230122.contigs.RAST.CDS.1103 or ERR2230122.contigs.RAST.CDS.846 or ERR2230122.contigs.RAST.CDS.1731
   Rhea 21827; KEGG R00355; MetaNetX MNXR96079